A KEGG organism pathway
Organism: Corynebacterium glaucum (Prokaryotes > Bacteria > Actinomycetota > Corynebacterium)
Projected from a reference pathway through KEGG orthologs, so not all of it need apply to this organism.

## Reaction sequence 1
1) 5-Phospho-alpha-D-ribose 1-diphosphate + L-Glutamine => 5-Phosphoribosylamine. 5-Phosphoribosylamine + Diphosphate + L-Glutamate <=> L-Glutamine + 5-Phospho-alpha-D-ribose 1-diphosphate + H2O (R01072, EC 2.4.2.14). Catalysed by amidophosphoribosyltransferase: purF (CGLAU_10480).
2) 5-Phosphoribosylamine => 5'-Phosphoribosylglycinamide. ATP + 5-Phosphoribosylamine + Glycine <=> ADP + Orthophosphate + 5'-Phosphoribosylglycinamide (R04144, EC 6.3.4.13). Catalysed by phosphoribosylamine---glycine ligase: purD (CGLAU_10560).
3) 5'-Phosphoribosylglycinamide => 5'-Phosphoribosyl-N-formylglycinamide. 10-Formyltetrahydrofolate + 5'-Phosphoribosylglycinamide <=> Tetrahydrofolate + 5'-Phosphoribosyl-N-formylglycinamide (R04325, EC 2.1.2.2). Catalysed by phosphoribosylglycinamide formyltransferase 1: purN (CGLAU_03705). Alternatively: Formate + ATP + 5'-Phosphoribosylglycinamide <=> ADP + Orthophosphate + 5'-Phosphoribosyl-N-formylglycinamide (R06974, EC 6.3.1.21). Catalysed by phosphoribosylglycinamide formyltransferase 2: purT (CGLAU_11010).
4) 5'-Phosphoribosyl-N-formylglycinamide => 2-(Formamido)-N1-(5'-phosphoribosyl)acetamidine. ATP + 5'-Phosphoribosyl-N-formylglycinamide + L-Glutamine + H2O <=> ADP + Orthophosphate + 2-(Formamido)-N1-(5'-phosphoribosyl)acetamidine + L-Glutamate (R04463, EC 6.3.5.3). Catalysed by phosphoribosylformylglycinamidine synthase subunit PurS: CGLAU_10505; phosphoribosylformylglycinamidine synthase subunit PurQ / glutaminase: purQ (CGLAU_10500); phosphoribosylformylglycinamidine synthase subunit PurL: purL (CGLAU_10495).
5) 2-(Formamido)-N1-(5'-phosphoribosyl)acetamidine => Aminoimidazole ribotide. ATP + 2-(Formamido)-N1-(5'-phosphoribosyl)acetamidine <=> ADP + Orthophosphate + Aminoimidazole ribotide (R04208, EC 6.3.3.1). Catalysed by phosphoribosylformylglycinamidine cyclo-ligase: purM (CGLAU_10475).
6) Aminoimidazole ribotide => 5-Carboxyamino-1-(5-phospho-D-ribosyl)imidazole. ATP + Aminoimidazole ribotide + HCO3- <=> ADP + Orthophosphate + 5-Carboxyamino-1-(5-phospho-D-ribosyl)imidazole (R07404, EC 6.3.4.18). Catalysed by 5-(carboxyamino)imidazole ribonucleotide synthase: purK (CGLAU_02740).
7) 5-Carboxyamino-1-(5-phospho-D-ribosyl)imidazole <=> 1-(5-Phospho-D-ribosyl)-5-amino-4-imidazolecarboxylate (R07405, EC 5.4.99.18). Catalysed by 5-(carboxyamino)imidazole ribonucleotide mutase: purE (CGLAU_02745).
8) 1-(5-Phospho-D-ribosyl)-5-amino-4-imidazolecarboxylate <=> 1-(5'-Phosphoribosyl)-5-amino-4-(N-succinocarboxamide)-imidazole. ATP + 1-(5-Phospho-D-ribosyl)-5-amino-4-imidazolecarboxylate + L-Aspartate <=> ADP + Orthophosphate + 1-(5'-Phosphoribosyl)-5-amino-4-(N-succinocarboxamide)-imidazole (R04591, EC 6.3.2.6). Catalysed by phosphoribosylaminoimidazole-succinocarboxamide synthase: purC (CGLAU_10545).
9) 1-(5'-Phosphoribosyl)-5-amino-4-(N-succinocarboxamide)-imidazole <=> 1-(5'-Phosphoribosyl)-5-amino-4-imidazolecarboxamide. 1-(5'-Phosphoribosyl)-5-amino-4-(N-succinocarboxamide)-imidazole <=> Fumarate + 1-(5'-Phosphoribosyl)-5-amino-4-imidazolecarboxamide (R04559, EC 4.3.2.2). Catalysed by adenylosuccinate lyase: purB (CGLAU_10555).
10) 1-(5'-Phosphoribosyl)-5-amino-4-imidazolecarboxamide => 1-(5'-Phosphoribosyl)-5-formamido-4-imidazolecarboxamide. 10-Formyltetrahydrofolate + 1-(5'-Phosphoribosyl)-5-amino-4-imidazolecarboxamide <=> Tetrahydrofolate + 1-(5'-Phosphoribosyl)-5-formamido-4-imidazolecarboxamide (R04560, EC 2.1.2.3). Catalysed by phosphoribosylaminoimidazolecarboxamide formyltransferase / IMP cyclohydrolase: purH (CGLAU_03710).
11) 1-(5'-Phosphoribosyl)-5-formamido-4-imidazolecarboxamide <=> IMP. IMP + H2O <=> 1-(5'-Phosphoribosyl)-5-formamido-4-imidazolecarboxamide (R01127, EC 3.5.4.10). Catalysed by phosphoribosylaminoimidazolecarboxamide formyltransferase / IMP cyclohydrolase: purH.

## Reaction sequence 2
1) IMP => Xanthosine 5'-phosphate. IMP + NAD+ + H2O <=> Xanthosine 5'-phosphate + NADH + H+ (R01130, EC 1.1.1.205). Catalysed by IMP dehydrogenase: guaB (CGLAU_02320), CGLAU_02325.
2) Xanthosine 5'-phosphate => GMP. ATP + Xanthosine 5'-phosphate + Ammonia <=> AMP + Diphosphate + GMP (R01230, EC 6.3.5.2). Catalysed by GMP synthase (glutamine-hydrolysing): guaA1 (CGLAU_02335), guaA2 (CGLAU_06555), guaA3 (CGLAU_06595). Alternatively: ATP + Xanthosine 5'-phosphate + L-Glutamine + H2O <=> AMP + Diphosphate + GMP + L-Glutamate (R01231, EC 6.3.5.2). Catalysed by GMP synthase (glutamine-hydrolysing): guaA1, guaA2, guaA3.
3) GMP <=> GDP. ATP + GMP <=> ADP + GDP (R00332, EC 2.7.4.8). Catalysed by guanylate kinase: gmk (CGLAU_06825).
4) GDP <=> GTP. ATP + GDP <=> ADP + GTP (R00330, EC 2.7.4.6). Catalysed by nucleoside-diphosphate kinase: ndk (CGLAU_09745).

## Reaction sequence 3
1) IMP => N6-(1,2-Dicarboxyethyl)-AMP. GTP + IMP + L-Aspartate <=> GDP + Orthophosphate + N6-(1,2-Dicarboxyethyl)-AMP (R01135, EC 6.3.4.4). Catalysed by adenylosuccinate synthase: purA (CGLAU_11050).
2) N6-(1,2-Dicarboxyethyl)-AMP => AMP. N6-(1,2-Dicarboxyethyl)-AMP <=> Fumarate + AMP (R01083, EC 4.3.2.2). Catalysed by adenylosuccinate lyase: purB.
3) AMP <=> ADP. ATP + AMP <=> 2 ADP (R00127, EC 2.7.4.3). Catalysed by adenylate kinase: adk (CGLAU_02095).
4) ADP <=> ATP. ATP + NDP <=> ADP + Nucleoside triphosphate (R00331, EC 2.7.4.6). Catalysed by nucleoside-diphosphate kinase: ndk.

## Reaction sequence 4
1) ADP => dADP. dADP + Thioredoxin disulfide + H2O <=> Thioredoxin + ADP (R02017, EC 1.17.4.1). Catalysed by ribonucleoside-diphosphate reductase alpha chain: nrdE2 (CGLAU_10210); ribonucleoside-diphosphate reductase beta chain: nrdF2 (CGLAU_10195).
2) dADP <=> dATP. ATP + dADP <=> ADP + dATP (R01137, EC 2.7.4.6). Catalysed by nucleoside-diphosphate kinase: ndk.
3) New starting compound: GDP => dGDP. dGDP + Thioredoxin disulfide + H2O <=> GDP + Thioredoxin (R02019, EC 1.17.4.1). Catalysed by ribonucleoside-diphosphate reductase alpha chain: nrdE2; ribonucleoside-diphosphate reductase beta chain: nrdF2.
4) dGDP <=> dGTP. ATP + dGDP <=> ADP + dGTP (R01857, EC 2.7.4.6). Catalysed by nucleoside-diphosphate kinase: ndk.
5) New starting compound: CDP => dCDP. dCDP + Thioredoxin disulfide + H2O <=> Thioredoxin + CDP (R02024, EC 1.17.4.1). Catalysed by ribonucleoside-diphosphate reductase alpha chain: nrdE2; ribonucleoside-diphosphate reductase beta chain: nrdF2.
6) dCDP => dCTP. ATP + dCDP <=> ADP + dCTP (R02326, EC 2.7.4.6). Catalysed by nucleoside-diphosphate kinase: ndk.
7) New starting compound: UDP => dUDP. dUDP + Thioredoxin disulfide + H2O <=> Thioredoxin + UDP (R02018, EC 1.17.4.1). Catalysed by ribonucleoside-diphosphate reductase alpha chain: nrdE2; ribonucleoside-diphosphate reductase beta chain: nrdF2.
8) dUDP => dUTP. ATP + dUDP <=> ADP + dUTP (R02331, EC 2.7.4.6). Catalysed by nucleoside-diphosphate kinase: ndk.

## Reaction sequence 5 (genes listed for only part of it)
1) AMP => IMP. Reaction R00181. No gene is listed for this step.
2) IMP => Inosine. IMP + H2O <=> Inosine + Orthophosphate (R01126, EC 3.1.3.5). Catalysed by 5'-nucleotidase: yhcR1 (CGLAU_04685), yhcR2 (CGLAU_07000); 5'-nucleotidase: nagD (CGLAU_08990); 5'-nucleotidase / UDP-sugar diphosphatase: yfkN (CGLAU_01430).
3) From the substrate of step 1: AMP => Adenosine. AMP + H2O <=> Adenosine + Orthophosphate (R00183, EC 3.1.3.5). Catalysed by 5'-nucleotidase: yhcR1, yhcR2; 5'-nucleotidase: nagD; 5'-nucleotidase / UDP-sugar diphosphatase: yfkN.
4) Adenosine => Inosine. Adenosine + H2O <=> Inosine + Ammonia (R01560, EC 3.5.4.4). Catalysed by purine-nucleoside/S-methyl-5'-thioadenosine phosphorylase / adenosine deaminase: yfiH (CGLAU_08370).
5) Inosine <=> Hypoxanthine. Inosine + Orthophosphate <=> Hypoxanthine + alpha-D-Ribose 1-phosphate (R01863, EC 2.4.2.1). Catalysed by purine-nucleoside/S-methyl-5'-thioadenosine phosphorylase / adenosine deaminase: yfiH.
6) Hypoxanthine => Xanthine. Reaction R01768 or R01769. No gene is listed for this step.
7) Xanthine => Urate. Reaction R02103 or R02107. No gene is listed for this step.

## Reaction sequence 6 (genes listed for only part of it)
1) GMP => Guanosine. GMP + H2O <=> Guanosine + Orthophosphate (R01227, EC 3.1.3.5). Catalysed by 5'-nucleotidase: yhcR1, yhcR2; 5'-nucleotidase: nagD; 5'-nucleotidase / UDP-sugar diphosphatase: yfkN.
2) Guanosine <=> Guanine. Guanosine + Orthophosphate <=> Guanine + alpha-D-Ribose 1-phosphate (R02147, EC 2.4.2.1). Catalysed by purine-nucleoside/S-methyl-5'-thioadenosine phosphorylase / adenosine deaminase: yfiH.
3) Guanine => Xanthine. Guanine + H2O <=> Xanthine + Ammonia (R01676, EC 3.5.4.3). Catalysed by guanine deaminase: guaD1 (CGLAU_08100).
4) Xanthine => Urate. Reaction R02103 or R02107. No gene is listed for this step.

## Further reactions
  D-Ribose 5-phosphate => 5-Phospho-alpha-D-ribose 1-diphosphate. ATP + D-Ribose 5-phosphate <=> AMP + 5-Phospho-alpha-D-ribose 1-diphosphate (R01049, EC 2.7.6.1). Catalysed by ribose-phosphate pyrophosphokinase: prs (CGLAU_04190).
  1-(5'-Phosphoribosyl)-5-amino-4-imidazolecarboxamide <=> 5-Amino-4-imidazolecarboxyamide. 1-(5'-Phosphoribosyl)-5-amino-4-imidazolecarboxamide + Diphosphate <=> 5-Amino-4-imidazolecarboxyamide + 5-Phospho-alpha-D-ribose 1-diphosphate (R04378, EC 2.4.2.7). Catalysed by adenine phosphoribosyltransferase: apt (CGLAU_07010).
  AMP => Adenine. AMP + H2O <=> Adenine + D-Ribose 5-phosphate (R00182, EC 3.2.2.4). Catalysed by AMP nucleosidase: amn (CGLAU_00255).
  Hypoxanthine => IMP. IMP + Diphosphate <=> Hypoxanthine + 5-Phospho-alpha-D-ribose 1-diphosphate (R01132, EC 2.4.2.8). Catalysed by hypoxanthine phosphoribosyltransferase: hpt (CGLAU_10775).
  dAMP <=> dADP. ATP + dAMP <=> ADP + dADP (R01547, EC 2.7.4.3). Catalysed by adenylate kinase: adk.
  dAMP <=> Deoxyadenosine. dAMP + H2O <=> Deoxyadenosine + Orthophosphate (R02088, EC 3.1.3.5). Catalysed by 5'-nucleotidase: yhcR1, yhcR2; 5'-nucleotidase: nagD; 5'-nucleotidase / UDP-sugar diphosphatase: yfkN.
  AMP <=> Adenine. AMP + Diphosphate <=> Adenine + 5-Phospho-alpha-D-ribose 1-diphosphate (R00190, EC 2.4.2.7). Catalysed by adenine phosphoribosyltransferase: apt.
  Inosine => Hypoxanthine. Inosine + H2O <=> Hypoxanthine + D-Ribose (R01770, EC 3.2.2.1). Catalysed by purine nucleosidase: rihA2 (CGLAU_05025).
  Adenosine => Adenine. Adenosine + H2O <=> Adenine + D-Ribose (R01245, EC 3.2.2.1). Catalysed by purine nucleosidase: rihA2.
  Adenosine <=> Adenine. Adenosine + Orthophosphate <=> Adenine + alpha-D-Ribose 1-phosphate (R01561, EC 2.4.2.1). Catalysed by purine-nucleoside/S-methyl-5'-thioadenosine phosphorylase / adenosine deaminase: yfiH.
  Xanthine => Xanthosine 5'-phosphate. Xanthosine 5'-phosphate + Diphosphate <=> Xanthine + 5-Phospho-alpha-D-ribose 1-diphosphate (R02142, EC 2.4.2.8). Catalysed by hypoxanthine phosphoribosyltransferase: hpt.
  Xanthosine 5'-phosphate => Xanthosine. Xanthosine 5'-phosphate + H2O <=> Xanthosine + Orthophosphate (R02719, EC 3.1.3.5). Catalysed by 5'-nucleotidase: yhcR1, yhcR2; 5'-nucleotidase: nagD; 5'-nucleotidase / UDP-sugar diphosphatase: yfkN.
  Xanthosine => Xanthine. Xanthosine + H2O <=> Xanthine + D-Ribose (R02143, EC 3.2.2.1). Catalysed by purine nucleosidase: rihA2.
  ADP => P1,P4-Bis(5'-adenosyl)tetraphosphate. ADP + ATP <=> Orthophosphate + P1,P4-Bis(5'-adenosyl)tetraphosphate (R00126, EC 2.7.7.53). Catalysed by ATP adenylyltransferase: CGLAU_07080.
  ATP => 3',5'-Cyclic AMP. ATP <=> 3',5'-Cyclic AMP + Diphosphate (R00089, EC 4.6.1.1). Catalysed by adenylate cyclase: cyaB (CGLAU_00940).
  3',5'-Cyclic AMP => AMP. 3',5'-Cyclic AMP + H2O <=> AMP (R00191, EC 3.1.4.53). Catalysed by 3',5'-cyclic-AMP phosphodiesterase: cpdA (CGLAU_07460).
  Guanosine => Guanine. Guanosine + H2O <=> Guanine + D-Ribose (R01677, EC 3.2.2.1). Catalysed by purine nucleosidase: rihA2.
  Guanine => GMP. GMP + Diphosphate <=> Guanine + 5-Phospho-alpha-D-ribose 1-diphosphate (R01229, EC 2.4.2.8). Catalysed by hypoxanthine phosphoribosyltransferase: hpt.
  dGTP => dGMP. dGTP + H2O <=> dGMP + Diphosphate (R01855, EC 3.6.1.-). Catalysed by XTP/dITP diphosphohydrolase: CGLAU_10130.
  dGMP <=> Deoxyguanosine. dGMP + H2O <=> Deoxyguanosine + Orthophosphate (R01968, EC 3.1.3.5). Catalysed by 5'-nucleotidase: yhcR1, yhcR2; 5'-nucleotidase: nagD; 5'-nucleotidase / UDP-sugar diphosphatase: yfkN.
  dGMP <=> dGDP. ATP + dGMP <=> ADP + dGDP (R02090, EC 2.7.4.8). Catalysed by guanylate kinase: gmk.
  N6-Succino-2-amino-2'-deoxyadenylate => dZMP. N6-Succino-2-amino-2'-deoxyadenylate <=> dZMP + Fumarate (R12851, EC 4.3.2.2). Catalysed by adenylosuccinate lyase: purB.
  dZMP => dZDP. dZMP + ATP <=> dZDP + ADP (R12852, EC 2.7.4.8). Catalysed by guanylate kinase: gmk.
  dZDP => dZTP. dZDP + ATP <=> dZTP + ADP (R12853, EC 2.7.4.6). Catalysed by nucleoside-diphosphate kinase: ndk.
  dGTP => Deoxyguanosine. dGTP + H2O <=> Deoxyguanosine + Triphosphate (R01856, EC 3.1.5.1). Catalysed by dGTPase: dgt (CGLAU_09325).
  GTP => Guanosine 3'-diphosphate 5'-triphosphate. ATP + GTP <=> AMP + Guanosine 3'-diphosphate 5'-triphosphate (R00429, EC 2.7.6.5). Catalysed by GTP diphosphokinase / guanosine-3',5'-bis(diphosphate) 3'-diphosphatase: relA (CGLAU_07005).
  Guanosine 3'-diphosphate 5'-triphosphate <=> Guanosine 3',5'-bis(diphosphate). Guanosine 3'-diphosphate 5'-triphosphate + H2O <=> Guanosine 3',5'-bis(diphosphate) + Orthophosphate (R03409, EC 3.6.1.11, 3.6.1.40). Catalysed by exopolyphosphatase / guanosine-5'-triphosphate,3'-diphosphate pyrophosphatase: ppx (CGLAU_01305), gppA (CGLAU_09230).
  Guanosine 3',5'-bis(diphosphate) <=> GDP. Guanosine 3',5'-bis(diphosphate) + H2O <=> GDP + Diphosphate (R00336, EC 3.1.7.2). Catalysed by GTP diphosphokinase / guanosine-3',5'-bis(diphosphate) 3'-diphosphatase: relA.
  GTP => 3',5'-Cyclic GMP. GTP <=> 3',5'-Cyclic GMP + Diphosphate (R00434, EC 4.6.1.1). Catalysed by adenylate cyclase: cyaB.
  IDP <=> ITP. ATP + IDP <=> ADP + ITP (R00722, EC 2.7.4.6). Catalysed by nucleoside-diphosphate kinase: ndk.
  ITP => IMP. ITP + H2O <=> IMP + Diphosphate (R00720, EC 3.6.1.66). Catalysed by XTP/dITP diphosphohydrolase: CGLAU_10130.
  alpha-D-Ribose 1-phosphate <=> D-Ribose 5-phosphate (R01057, EC 5.4.2.2). Catalysed by phosphoglucomutase: pgm (CGLAU_10290).
  XTP => Xanthosine 5'-phosphate. XTP + H2O <=> Xanthosine 5'-phosphate + Diphosphate (R02720, EC 3.6.1.66). Catalysed by XTP/dITP diphosphohydrolase: CGLAU_10130.
  dIDP <=> dITP. ATP + dIDP <=> ADP + dITP (R03530, EC 2.7.4.6). Catalysed by nucleoside-diphosphate kinase: ndk.
  dITP => 2'-Deoxyinosine 5'-phosphate. dITP + H2O <=> 2'-Deoxyinosine 5'-phosphate + Diphosphate (R03531, EC 3.6.1.66). Catalysed by XTP/dITP diphosphohydrolase: CGLAU_10130.
  Sulfate => Adenylyl sulfate. ATP + Sulfate <=> Diphosphate + Adenylyl sulfate (R00529, EC 2.7.7.4). Catalysed by sulfate adenylyltransferase subunit 1: cysNC (CGLAU_11215); sulfate adenylyltransferase subunit 2: cysD (CGLAU_11220).
  Adenylyl sulfate => P1,P4-Bis(5'-adenosyl)tetraphosphate. Adenylyl sulfate + ATP <=> Sulfate + P1,P4-Bis(5'-adenosyl)tetraphosphate (R01618, EC 2.7.7.53). Catalysed by ATP adenylyltransferase: CGLAU_07080.

## Compounds on the reference map, across all species
ATP; ADP; CO2; Ammonia; AMP; GDP; Glycine; DNA; GTP; RNA; Glyoxylate; 3'-Phosphoadenylyl sulfate; Adenosine 3',5'-bisphosphate; Sulfate; L-Glutamine; ITP; Urea; IDP; D-Ribose 5-phosphate; 5-Phospho-alpha-D-ribose 1-diphosphate; IMP; dATP; GMP; Adenine; Carbamoyl phosphate; dADP; Oxalate; Adenosine; Adenylyl sulfate; Guanine; Hypoxanthine; dGTP; HCO3-; Inosine; ADP-ribose; Deoxyguanosine; dAMP; dGDP; dGMP; Urate; Xanthine; Guanosine; Allantoate; Deoxyadenosine; 3',5'-Cyclic AMP; (S)-Ureidoglycolate; alpha-D-Ribose 1-phosphate; Xanthosine 5'-phosphate; XTP; Oxalureate; 3',5'-Cyclic GMP; Guanosine 3',5'-bis(diphosphate); P1,P4-Bis(5'-adenosyl)tetraphosphate; P1,P4-Bis(5'-guanosyl) tetraphosphate; dIDP; dITP; 3'-AMP; Oxamate; Xanthosine; (S)-Ureidoglycine; (R)(-)-Allantoin; (S)-Allantoin; 2',3'-Cyclic AMP; N-Formiminoglycine; 5-Phosphoribosylamine; Aminoimidazole ribotide; Adenosine tetraphosphate; Inosine 5'-tetraphosphate; N6-(1,2-Dicarboxyethyl)-AMP; 5'-Phosphoribosylglycinamide; 5-Amino-4-imidazolecarboxyamide; 5'-Phosphoribosyl-N-formylglycinamide; P1,P4-Bis(5'-xanthosyl) tetraphosphate; Guanosine 3'-diphosphate 5'-triphosphate; 2-(Formamido)-N1-(5'-phosphoribosyl)acetamidine; 1-(5'-Phosphoribosyl)-5-amino-4-imidazolecarboxamide; 1-(5'-Phosphoribosyl)-5-formamido-4-imidazolecarboxamide; 1-(5-Phospho-D-ribosyl)-5-amino-4-imidazolecarboxylate; 1-(5'-Phosphoribosyl)-5-amino-4-(N-succinocarboxamide)-imidazole; 5-Aminoimidazole; Deoxyinosine; Urate-3-ribonucleoside; 5-Ureido-4-imidazole carboxylate; 5-Amino-4-imidazole carboxylate; Acetyl adenylate; Guanosine 3'-phosphate; 2',3'-Cyclic GMP; Imidazolone; 2'-Deoxyinosine 5'-phosphate; P1,P3-Bis(5'-adenosyl) triphosphate; 5'-Benzoylphosphoadenosine; 5'-Butyrylphosphoinosine; 5-Hydroxyisourate; 5-Hydroxy-2-oxo-4-ureido-2,5-dihydro-1H-imidazole-5-carboxylate; 5-Carboxyamino-1-(5-phospho-D-ribosyl)imidazole; N6-Succino-2-amino-2'-deoxyadenylate; dZMP; dZDP; dZTP; 8-Hydroxyadenine; 2,8-Dihydroxyadenine

This pathway is Purine metabolism - Corynebacterium glaucum.
KEGG pathway cgv00230
Class: Metabolism > Nucleotide metabolism

## Modules complete in this genome
  De novo purine biosynthesis, PRPP + glutamine => IMP (M00048)
  Adenine ribonucleotide biosynthesis, IMP => ADP,ATP (M00049)
  Guanine ribonucleotide biosynthesis, IMP => GDP,GTP (M00050)
  Deoxyribonucleotide biosynthesis, ADP/GDP/CDP/UDP => dATP/dGTP/dCTP/dUTP (M00053)
  PRPP biosynthesis, ribose-5P => PRPP (M00005)

## Related pathways
  Pentose phosphate pathway; Arginine biosynthesis; Alanine, aspartate and glutamate metabolism; Glycine, serine and threonine metabolism; Histidine metabolism; Glyoxylate and dicarboxylate metabolism; Thiamine metabolism; Riboflavin metabolism; Folate biosynthesis
